# Mismatch repair - Shimwellia blattae
KEGG pathway ebt03430
Organism: Shimwellia blattae (Prokaryotes > Bacteria > Enterobacteria > Shimwellia)
The steps and any description are KEGG's general ones. This genome's genes are matched to them by orthology.
Class: Genetic Information Processing > Replication and repair

DNA mismatch repair (MMR) is a highly conserved biological pathway that plays a key role in maintaining genomic stability. MMR corrects DNA mismatches generated during DNA replication, thereby preventing mutations from becoming permanent in dividing cells. MMR also suppresses homologous recombination and was recently shown to play a role in DNA damage signaling. Defects in MMR are associated with genome-wide instability, predisposition to certain types of cancer including HNPCC, resistance to certain chemotherapeutic agents, and abnormalities in meiosis and sterility in mammalian systems. The Escherichia coli MMR pathway has been extensively studied and is well characterized. In E. coli, the mismatch-activated MutS-MutL-ATP complex licenses MutH to incise the nearest unmethylated GATC sequence. UvrD and an exonuclease generate a gap. This gap is filled by pol III and DNA ligase. The GATC sites are then methylated by Dam. Several human MMR proteins have been identified based on their homology to E. coli MMR proteins. These include human homologs of MutS and MutL. Although E. coli MutS and MutL proteins are homodimers, human MutS and MutL homologs are heterodimers. The role of hemimethylated dGATC sites as a signal for strand discrimination is not conserved from E. coli to human. Human MMR is presumed to be nick-directed in vivo, and is thought to discriminate daughter and template strands using a strand-specific nick.

Genes:
* mutS (EBL_c08750): DNA mismatch repair protein MutS [K03555]
* mutL (EBL_c35770): DNA mismatch repair protein [K03572]
* mutH (EBL_c07980): DNA mismatch repair protein MutH [K03573]
* uvrD (EBL_c37720): DNA helicase II [K03657; EC 5.6.2.4]
* sbcB (EBL_c14690): exodeoxyribonuclease I [K01141; EC 3.1.11.1]
* xseA (EBL_c10510): exonuclease VII [K03601; EC 3.1.11.6]
* xseB (EBL_c29010): exonuclease VII [K03602; EC 3.1.11.6]
* exoX (EBL_c23070): exodeoxyribonuclease X [K10857; EC 3.1.11.-]
* EBL_c06930: Single-stranded-DNA-specific exonuclease recJ [K07462; EC 3.1.-.-]
* ssb (EBL_c36530): single-strand binding protein [K03111]
* EBL_c22090: single strand DNA-binding protein [K03111]
* dnaE (EBL_c31810): DNA polymerase III alpha subunit [K02337; EC 2.7.7.7]
* dnaN (EBL_c00020): DNA polymerase III [K02338; EC 2.7.7.7]
* dnaX (EBL_c28540): DNA polymerase III subunit tau [K02343; EC 2.7.7.7]
* holA (EBL_c27240): DNA polymerase III subunit delta [K02340; EC 2.7.7.7]
* holB (EBL_c24010): DNA polymerase III [K02341; EC 2.7.7.7]
* dnaQ (EBL_c31480): DNA polymerase III [K02342; EC 2.7.7.7]
* holE (EBL_c23050): DNA polymerase III theta subunit [K02345; EC 2.7.7.7]
* holC (EBL_c34910): DNA polymerase III subunit chi [K02339; EC 2.7.7.7]
* holD (EBL_c33780): DNA polymerase III [K02344; EC 2.7.7.7]
* ligB (EBL_c39220): NAD(+)-dependent DNA ligase LigB [K01972; EC 6.5.1.2]
* ligA (EBL_c11050): DNA ligase [K01972; EC 6.5.1.2]
* dam (EBL_c02430): DNA adenine methylase [K06223; EC 2.1.1.72]
